# Cell division > endoreduplication > somatic DNA topoisomerase VI complex

Organism: Arabidopsis thaliana
Source: MapMan bin assignment (MapMan store resource 532)

Cell division > endoreduplication > somatic DNA topoisomerase VI complex > subunit TOP6A (1):
RHL2

Cell division > endoreduplication > somatic DNA topoisomerase VI complex > subunit TOP6B (1):
- TOP6B (topoisomerase 6 subunit B)

Identifier: 13.9.1
Parent bin: Cell division > endoreduplication
Child terms with annotated genes: Cell division > endoreduplication > somatic DNA topoisomerase VI complex > subunit TOP6A (1); Cell division > endoreduplication > somatic DNA topoisomerase VI complex > subunit TOP6B (1)
